Pyridoxal 5'-phosphate biosynthesis in Amycolatopsis lurida NRRL 2430

Class: Cofactor biosynthesis. Proteins placed by automatic annotation (unreviewed entries).

Member: pyridoxal 5'-phosphate synthase (glutamine hydrolyzing) (EC 4.3.3.6). Genes: pdxS (BB31_08080, A0A2P2FYL6)
  aldehydo-D-ribose 5-phosphate + D-glyceraldehyde 3-phosphate + L-glutamine = pyridoxal 5'-phosphate + L-glutamate + phosphate + 3 H2O + H(+) [RHEA:31507]
Member: pyridoxal 5'-phosphate synthase (glutamine hydrolyzing) (EC 4.3.3.6); glutaminase (EC 3.5.1.2). Genes: pdxT (BB31_08030, A0A2P2FYK6)
  aldehydo-D-ribose 5-phosphate + D-glyceraldehyde 3-phosphate + L-glutamine = pyridoxal 5'-phosphate + L-glutamate + phosphate + 3 H2O + H(+) [RHEA:31507]
  L-glutamine + H2O = L-glutamate + NH4(+) [RHEA:15889]
